Organism: Rattus norvegicus (translated from human by orthology)

Regulation collected from pathway and interaction resources:
- Foxp3 regulates transcription of [this gene product] [HTRIdb; PMID 20554955]
- Binding partners, no direction known: Cd40 [HINT, HuRI, IntAct; PMID 33961781, 32296183]

Target: Cmtm6
Identifier: F7FP49